A KEGG organism pathway
Organism: Anopheles albimanus (Eukaryotes > Animals > Insects > Diptera)
The steps and any description are KEGG's general ones. This genome's genes are matched to them by orthology.

[Interactions and regulation (reference wiring, genes placed by orthology)]
- ptc inhibits smo.
- hh binds 118468831 [BOI].
- hh activates ptc by binding.
- 118468831 [BOI] binds ptc.
- cos binds fu, Pka-C1/118459840 [PKA], CkIalpha/gish/118457079 [CSNK1E] and sgg.
- Smurf activates ptc.
- fu inhibits Su(fu).
- fu activates cos by phosphorylation.
- cos binds smo.
- CkIalpha/gish/118457079 [CSNK1E] activates smo by phosphorylation.
- Pka-C1/118459840 [PKA] activates smo by phosphorylation.
- Gprk2 activates smo by phosphorylation.

[Genes]
- ptc (118463372): protein patched-like [K06225]
- smo (118459292): protein smoothened-like [K06226]
- cos (118464717): kinesin-like protein costa [K06227]
- fu (118458059): serine/threonine-protein kinase fused-like [K06228; EC 2.7.11.1]
- Pka-C1 (118458596): cAMP-dependent protein kinase catalytic subunit 1 [K04345; EC 2.7.11.11]
- 118459840: cAMP-dependent protein kinase catalytic subunit alpha-like isoform X1 [K04345; EC 2.7.11.11]
- CkIalpha (118462342): casein kinase I-like [K08957; EC 2.7.11.1]
- gish (118461175): casein kinase I-like isoform X1 [K08958; EC 2.7.11.1]
- 118457079: casein kinase I-like isoform X1 [K08960; EC 2.7.11.1]
- sgg (118456706): mitogen-activated protein kinase kinase kinase 1-like isoform X1 [K03083; EC 2.7.11.26]
- Su(fu) (118459928): suppressor of fused homolog [K06229]
- slmb (118468497): beta-TrCP-like [K03362]
- Cul1 (118460843): cullin-1-like [K03347]
- 118457673: S-phase kinase-associated protein 1-like [K03094]
- 118463432: RING-box protein 1A [K03868; EC 2.3.2.32]
- rdx (118468974): protein roadkill isoform X1 [K10523]
- dpp (118457608): protein decapentaplegic-like [K04662]
- hh (118457818): protein hedgehog-like isoform X1 [K06224]
- rasp (118461933): protein-cysteine N-palmitoyltransferase Rasp-like [K24678; EC 2.3.1.-]
- disp (118462025): protein dispatched-like [K24680]
- 118468831: interference hedgehog-like isoform X1 [K20245]
- Smurf (118465576): E3 ubiquitin-protein ligase Smurf1-like isoform X1 [K04678; EC 2.3.2.26]
- Gprk2 (118459971): G protein-coupled receptor kinase 2-like [K08291; EC 2.7.11.16]
- Cul3 (118461441): cullin-3-like isoform X1 [K03869]

The pathway described above: Hedgehog signaling pathway - fly - Anopheles albimanus
KEGG pathway aali04341
Class: Environmental Information Processing > Signal transduction
